Organism: Ophiocordyceps australis. Proteins placed by automatic annotation (unreviewed entries).

Sub-pathway: (R)-mevalonate from acetyl-CoA
Step 3 of 3: hydroxymethylglutaryl-CoA reductase (NADPH) (EC 1.1.1.34). Genes: CDD81_7825 (A0A2C5YG02), CDD82_7052 (A0A2C5YT71)
  (R)-mevalonate + 2 NADP(+) + CoA = (3S)-3-hydroxy-3-methylglutaryl-CoA + 2 NADPH + 2 H(+) [RHEA:15989]

Pathway: (R)-mevalonate biosynthesis (metabolic intermediate biosynthesis) in Ophiocordyceps australis.
